Pathway: Valine, leucine and isoleucine biosynthesis - Xenorhabdus griffiniae
KEGG pathway xgr00290
Organism: Xenorhabdus griffiniae (Prokaryotes > Bacteria > Enterobacteria > Xenorhabdus)
Genes are placed on KEGG's reference pathway by orthology. The organism may not use every step.
Only part of this genome's gene assignments is listed here.
Class: Metabolism > Amino acid metabolism

Valine/isoleucine biosynthesis, pyruvate => valine / 2-oxobutanoate => isoleucine (module M00019, complete in this genome):
1) Pyruvate => (S)-2-Acetolactate. (S)-2-Acetolactate + CO2 <=> 2 Pyruvate (R00226, EC 2.2.1.6). Catalysed by acetolactate synthase I/II/III large subunit: ilvI (QL128_04090), ilvG (QL128_19780); acetolactate synthase I/III small subunit: ilvN (QL128_04085); acetolactate synthase II small subunit: ilvM (QL128_19775).
2) (S)-2-Acetolactate <=> 3-Hydroxy-3-methyl-2-oxobutanoic acid (R05071, EC 1.1.1.86). Catalysed by ketol-acid reductoisomerase: ilvC (QL128_19750).
3) 3-Hydroxy-3-methyl-2-oxobutanoic acid <=> (R)-2,3-Dihydroxy-3-methylbutanoate. (R)-2,3-Dihydroxy-3-methylbutanoate + NADP+ <=> 3-Hydroxy-3-methyl-2-oxobutanoic acid + NADPH + H+ (R04440, EC 1.1.1.86). Catalysed by ketol-acid reductoisomerase: ilvC.
* Alternative to steps 2-3: (S)-2-Acetolactate => (R)-2,3-Dihydroxy-3-methylbutanoate. (R)-2,3-Dihydroxy-3-methylbutanoate + NADP+ <=> (S)-2-Acetolactate + NADPH + H+ (R04439, EC 1.1.1.86). Catalysed by ketol-acid reductoisomerase: ilvC.
4) (R)-2,3-Dihydroxy-3-methylbutanoate => 3-Methyl-2-oxobutanoic acid. (R)-2,3-Dihydroxy-3-methylbutanoate <=> 3-Methyl-2-oxobutanoic acid + H2O (R04441, EC 4.2.1.9). Catalysed by dihydroxy-acid dehydratase: ilvD (QL128_19765).
5) 3-Methyl-2-oxobutanoic acid => L-Valine. L-Valine + 2-Oxoglutarate <=> 3-Methyl-2-oxobutanoic acid + L-Glutamate (R01214, EC 2.6.1.42). Catalysed by branched-chain amino acid aminotransferase: QL128_19770.
6) New starting compound: 2-Oxobutanoate => (S)-2-Aceto-2-hydroxybutanoate. Pyruvate + 2-Oxobutanoate <=> (S)-2-Aceto-2-hydroxybutanoate + CO2 (R08648, EC 2.2.1.6). Catalysed by acetolactate synthase I/II/III large subunit: ilvI, ilvG; acetolactate synthase I/III small subunit: ilvN; acetolactate synthase II small subunit: ilvM.
7) (S)-2-Aceto-2-hydroxybutanoate <=> (R)-3-Hydroxy-3-methyl-2-oxopentanoate (R05069, EC 1.1.1.86). Catalysed by ketol-acid reductoisomerase: ilvC.
8) (R)-3-Hydroxy-3-methyl-2-oxopentanoate <=> (R)-2,3-Dihydroxy-3-methylpentanoate. (R)-2,3-Dihydroxy-3-methylpentanoate + NADP+ <=> (R)-3-Hydroxy-3-methyl-2-oxopentanoate + NADPH + H+ (R05068, EC 1.1.1.86). Catalysed by ketol-acid reductoisomerase: ilvC.
9) (R)-2,3-Dihydroxy-3-methylpentanoate => (S)-3-Methyl-2-oxopentanoic acid. (R)-2,3-Dihydroxy-3-methylpentanoate <=> (S)-3-Methyl-2-oxopentanoic acid + H2O (R05070, EC 4.2.1.9). Catalysed by dihydroxy-acid dehydratase: ilvD.
10) (S)-3-Methyl-2-oxopentanoic acid => L-Isoleucine. L-Isoleucine + 2-Oxoglutarate <=> (S)-3-Methyl-2-oxopentanoic acid + L-Glutamate (R02199, EC 2.6.1.42). Catalysed by branched-chain amino acid aminotransferase: QL128_19770.

Leucine biosynthesis, 2-oxoisovalerate => 2-oxoisocaproate (module M00432, complete in this genome):
1) 3-Methyl-2-oxobutanoic acid + Acetyl-CoA => alpha-Isopropylmalate. alpha-Isopropylmalate + CoA <=> Acetyl-CoA + 3-Methyl-2-oxobutanoic acid + H2O (R01213, EC 2.3.3.13). Catalysed by 2-isopropylmalate synthase: leuA (QL128_04105), QL128_08970.
2) alpha-Isopropylmalate <=> (2R,3S)-3-Isopropylmalate. alpha-Isopropylmalate <=> 2-Isopropylmaleate + H2O (R03968, EC 4.2.1.33). Catalysed by 3-isopropylmalate/(R)-2-methylmalate dehydratase large subunit: QL128_14560; 3-isopropylmalate/(R)-2-methylmalate dehydratase small subunit: QL128_14555. Then: (2R,3S)-3-Isopropylmalate <=> 2-Isopropylmaleate + H2O (R04001, EC 4.2.1.33). Catalysed by 3-isopropylmalate/(R)-2-methylmalate dehydratase large subunit: QL128_14560; 3-isopropylmalate/(R)-2-methylmalate dehydratase small subunit: QL128_14555.
3) (2R,3S)-3-Isopropylmalate => 4-Methyl-2-oxopentanoate. (2R,3S)-3-Isopropylmalate + NAD+ <=> (2S)-2-Isopropyl-3-oxosuccinate + NADH + H+ (R04426, EC 1.1.1.85). Catalysed by 3-isopropylmalate dehydrogenase: leuB (QL128_04110). Then: 4-Methyl-2-oxopentanoate + CO2 <=> (2S)-2-Isopropyl-3-oxosuccinate (R01652). Non-enzymatic.

Isoleucine biosynthesis, pyruvate => 2-oxobutanoate (module M00535, partly present):
1) Pyruvate => (R)-2-Methylmalate. Reaction R07399.
2) (R)-2-Methylmalate => 2-Methylmaleate. (R)-2-Methylmalate <=> 2-Methylmaleate + H2O (R03896, EC 4.2.1.35). Catalysed by 3-isopropylmalate/(R)-2-methylmalate dehydratase large subunit: QL128_14560; 3-isopropylmalate/(R)-2-methylmalate dehydratase small subunit: QL128_14555.
3) 2-Methylmaleate => D-erythro-3-Methylmalate. 2-Methylmaleate + H2O <=> D-erythro-3-Methylmalate (R03898, EC 4.2.1.35). Catalysed by 3-isopropylmalate/(R)-2-methylmalate dehydratase large subunit: QL128_14560; 3-isopropylmalate/(R)-2-methylmalate dehydratase small subunit: QL128_14555.
4) D-erythro-3-Methylmalate => 2-Oxobutanoate. 2-Oxobutanoate + CO2 + NADH + H+ <=> D-erythro-3-Methylmalate + NAD+ (R00994, EC 1.1.1.85). Catalysed by 3-isopropylmalate dehydrogenase: leuB.

Further reactions:
* L-Threonine => 2-Oxobutanoate. L-Threonine <=> 2-Oxobutanoate + Ammonia (R00996, EC 4.3.1.19). Catalysed by threonine dehydratase: ilvA (QL128_19760).
* 3-Methyl-2-oxobutanoic acid <=> L-Valine. L-Valine + Pyruvate <=> 3-Methyl-2-oxobutanoic acid + L-Alanine (R01215, EC 2.6.1.66). Catalysed by valine--pyruvate aminotransferase: QL128_01010; alanine-synthesizing transaminase: QL128_07110.
* L-Leucine <=> 4-Methyl-2-oxopentanoate. L-Leucine + 2-Oxoglutarate <=> 4-Methyl-2-oxopentanoate + L-Glutamate (R01090, EC 2.6.1.42). Catalysed by branched-chain amino acid aminotransferase: QL128_19770.

Modules complete in this genome:
* Valine/isoleucine biosynthesis, pyruvate => valine / 2-oxobutanoate => isoleucine (M00019)
* Isoleucine biosynthesis, threonine => 2-oxobutanoate => isoleucine (M00570)
* Leucine biosynthesis, 2-oxoisovalerate => 2-oxoisocaproate (M00432)
